Pathway: Glutathione metabolism - Hymenobacter psoromatis
KEGG pathway hyp00480
Organism: Hymenobacter psoromatis (Prokaryotes > Bacteria > Bacteroidota > Hymenobacter)
Genes are placed on KEGG's reference pathway by orthology. The organism may not use every step.
Class: Metabolism > Metabolism of other amino acids

Reactions
L-Glutamate => gamma-L-Glutamyl-L-cysteine. ATP + L-Glutamate + L-Cysteine <=> ADP + Orthophosphate + gamma-L-Glutamyl-L-cysteine (R00894, EC 6.3.2.2). Catalysed by glutamate---cysteine ligase / carboxylate-amine ligase: A0257_05170.
5-Oxoproline => L-Glutamate. ATP + 5-Oxoproline + 2 H2O <=> ADP + Orthophosphate + L-Glutamate (R00251, EC 3.5.2.9). Catalysed by 5-oxoprolinase (ATP-hydrolysing) subunit A: A0257_03855.
Glutathione => Glutathione disulfide. Hydrogen peroxide + 2 Glutathione <=> Glutathione disulfide + 2 H2O (R00274, EC 1.11.1.9). Catalysed by glutathione peroxidase: A0257_08450.
Glutathione => Cys-Gly + L-Glutamate. Glutathione + H2O <=> Cys-Gly + L-Glutamate (R00494, EC 3.4.19.13). Catalysed by gamma-glutamyltranspeptidase / glutathione hydrolase: A0257_18350.
Cys-Gly => Glycine + L-Cysteine. Cys-Gly + H2O <=> L-Cysteine + Glycine (R00899, EC 3.4.11.1, 3.4.11.2). Catalysed by leucyl aminopeptidase: A0257_05480; aminopeptidase N: A0257_16035, A0257_03870, A0257_22545, A0257_07330.
Glutathione + L-Amino acid => (5-L-Glutamyl)-L-amino acid + Cys-Gly. Glutathione + L-Amino acid <=> Cys-Gly + (5-L-Glutamyl)-L-amino acid (R01262, EC 2.3.2.2). Catalysed by gamma-glutamyltranspeptidase / glutathione hydrolase: A0257_18350.
R-S-Glutathione => R-S-Cysteinylglycine + L-Glutamate. R-S-Glutathione + H2O <=> R-S-Cysteinylglycine + L-Glutamate (R03916, EC 2.3.2.2). Catalysed by gamma-glutamyltranspeptidase / glutathione hydrolase: A0257_18350.
R-S-Cysteinylglycine => S-Substituted L-cysteine + Glycine. R-S-Cysteinylglycine + H2O <=> S-Substituted L-cysteine + Glycine (R04951, EC 3.4.11.1, 3.4.11.2). Catalysed by leucyl aminopeptidase: A0257_05480; aminopeptidase N: A0257_16035, A0257_03870, A0257_22545, A0257_07330.
NADP+ => NADPH. Isocitrate + NADP+ <=> 2-Oxoglutarate + CO2 + NADPH + H+ (R00267, EC 1.1.1.42). Catalysed by isocitrate dehydrogenase: A0257_18450, A0257_00245, A0257_02770.
NADP+ => NADPH. beta-D-Glucose 6-phosphate + NADP+ <=> D-Glucono-1,5-lactone 6-phosphate + NADPH + H+ (R02736, EC 1.1.1.363, 1.1.1.49). Catalysed by glucose-6-phosphate 1-dehydrogenase: A0257_12230.
